Pathway: fluoxetine pharmacodynamics pathway
Species: Chlorocebus sabaeus
Database: Rat Genome Database Pathway Ontology annotations
Description: The pathway of fluoxetine-target interaction and of the biochemical or physiological responses to drug. The drug is used in the treatment of major depressive disorders and its effect results from selective inhibition of serotonin reuptake. Genetic variations can cause differences in the response of the organism to the drug.
Identifier: PW:0002030
Parent terms: is a fluoxetine drug pathway
Evidence codes: ISO sequence orthology

Genes annotated directly: ISO from SMPDB (35):
ADRA1A, ATP1A1, ATP1A2, ATP1A3, ATP1A4, ATP1B1, ATP1B2, ATP1B3, ATP1B4, CACNA1A, CACNA2D2, CACNB1, CHRNA4, CHRNB2, CYP2C19, CYP2C9, CYP2D6, CYP3A4, CYP3A5, DRD1, FXYD2, GRIN1, GRIN2A, GRIN3A, HTR1A,
KCND2, KCNIP2, OPRM1, PCSK2, POMC, SCN10A, SCN1B, SLC6A2, SLC6A3, SLC6A4
